Pyruvate oxidation in Deferribacter desulfuricans SSM1

Genome GCF_000010985.1 (Deferribacterota); 4 of 10 orthologous groups present.

- PorA, Pyruvate:ferredoxin oxidoreductase or related 2-oxoacid:ferredoxin oxidoreductase, alpha subunit (COG0674; EC 1.2.7.1): DEFDS_RS02815 (WP_013007298.1, 1189 aa), DEFDS_RS03165 (WP_013007363.1, 350 aa), DEFDS_RS04050 (WP_013007531.1, 559 aa), DEFDS_RS04640 (WP_013007642.1, 379 aa)
- PorB, Pyruvate:ferredoxin oxidoreductase or related 2-oxoacid:ferredoxin oxidoreductase, beta subunit (COG1013; EC 1.2.7.1): DEFDS_RS02815 (WP_013007298.1, 1189 aa), DEFDS_RS03170 (WP_013007364.1, 250 aa), DEFDS_RS04045 (WP_013007530.1, 283 aa), DEFDS_RS04645 (WP_013007643.1, 271 aa)
- PorG, Pyruvate:ferredoxin oxidoreductase or related 2-oxoacid:ferredoxin oxidoreductase, gamma subunit (COG1014; EC 1.2.7.1): DEFDS_RS02815 (WP_013007298.1, 1189 aa), DEFDS_RS03175 (WP_013007365.1, 181 aa), DEFDS_RS03930 (WP_013007508.1, 189 aa), DEFDS_RS04050 (WP_013007531.1, 559 aa), DEFDS_RS04650 (WP_013007644.1, 179 aa), DEFDS_RS12655 (WP_050742512.1, 169 aa)
- PflD, Pyruvate-formate lyase (COG1882; EC 2.3.1.54): DEFDS_RS10605 (WP_013008796.1, 806 aa)
Not found in this genome: AcoB (COG0022), AceF (COG0508), AcoA (COG1071), PorD (COG1144), AceE (COG2609), PDC1 (COG3961)
